Organism: Ignisphaera aggregans DSM 17230, genome GCA_000145985.1 (Crenarchaeota); 3 of 13 orthologous groups of one pathway present.

- PoK, Archaeal pantoate kinase (COG1829; EC 2.7.1.169): Igag_0498 (ADM27336.1, 306 aa)
  (R)-pantoate + ATP = (R)-4-phosphopantoate + ADP + H(+)
- CoaBC, Phosphopantothenoylcysteine synthetase (COG0452; EC 4.1.1.36;EC 6.3.2.5): Igag_1343 (ADM28146.1, 417 aa)
  N-[(R)-4-phosphopantothenoyl]-L-cysteine + H(+) = (R)-4'-phosphopantetheine + CO2; (R)-4'-phosphopantothenate + L-cysteine + CTP = N-[(R)-4-phosphopantothenoyl]-L-cysteine + CMP + diphosphate + H(+)
- CoaE, Dephospho-CoA kinase (COG0237; EC 2.7.1.24): Igag_0004 (ADM26857.1, 193 aa)
  3'-dephospho-CoA + ATP = ADP + CoA + H(+)
Not found in this genome: PanB (COG0413), PanE (COG1893), PanD (COG0853), GadA (COG0076), PanC (COG0414), aPPS (COG1701), CoaA (COG1072), PanK (COG5146), CoaD (COG0669), CAB4 (COG1019)

Pathway or system: Pantothenate/CoA biosynthesis.
